Organism: Blastomonas ursincola. Proteins placed by automatic annotation (unreviewed entries).

Member: preQ1 synthase (EC 1.7.1.13). Genes: queF (FG486_14205, A0A7V8RFK1)
  7-aminomethyl-7-carbaguanine + 2 NADP(+) = 7-cyano-7-carbaguanine + 2 NADPH + 3 H(+) [RHEA:13409]
Member: tRNA-guanosine(34) preQ1 transglycosylase (EC 2.4.2.29). Genes: tgt (FG486_11200, A0A7V8REB6)
  7-aminomethyl-7-carbaguanine + guanosine(34) in tRNA = 7-aminomethyl-7-carbaguanosine(34) in tRNA + guanine [RHEA:24104]
Member: S-adenosylmethionine:tRNA ribosyltransferase-isomerase (EC 2.4.99.17). Genes: queA (FG486_03395, A0A7V8RBF4)
  7-aminomethyl-7-carbaguanosine(34) in tRNA + S-adenosyl-L-methionine = epoxyqueuosine(34) in tRNA + adenine + L-methionine + 2 H(+) [RHEA:32155]
Member: epoxyqueuosine reductase (EC 1.17.99.6). Genes: queG (FG486_07330, A0A7V8RDB9)
  epoxyqueuosine(34) in tRNA + AH2 = queuosine(34) in tRNA + A + H2O [RHEA:32159]

Pathway: tRNA-queuosine biosynthesis (trna modification) in Blastomonas ursincola.
